A KEGG organism pathway
Organism: Streptomyces formicae (Prokaryotes > Bacteria > Actinomycetota > Streptomyces)
Projected from a reference pathway through KEGG orthologs, so not all of it need apply to this organism.

Reaction sequence 1 (genes listed for only part of it)
1. Phenylacetic acid => Phenylacetyl-CoA. ATP + Phenylacetic acid + CoA <=> AMP + Diphosphate + Phenylacetyl-CoA (R02539, EC 6.2.1.30). Catalysed by phenylacetate-CoA ligase: KY5_7674c.
2. Phenylacetyl-CoA => 2-(1,2-Epoxy-1,2-dihydrophenyl)acetyl-CoA. Phenylacetyl-CoA + Oxygen + NADPH + H+ <=> 2-(1,2-Epoxy-1,2-dihydrophenyl)acetyl-CoA + H2O + NADP+ (R09838, EC 1.14.13.149). Catalysed by ring-1,2-phenylacetyl-CoA epoxidase subunit PaaA: KY5_4112c; ring-1,2-phenylacetyl-CoA epoxidase subunit PaaB: KY5_4111c; ring-1,2-phenylacetyl-CoA epoxidase subunit PaaC: KY5_4110c; ring-1,2-phenylacetyl-CoA epoxidase subunit PaaD: KY5_4109c; ring-1,2-phenylacetyl-CoA epoxidase subunit PaaE: KY5_4108c.
3. 2-(1,2-Epoxy-1,2-dihydrophenyl)acetyl-CoA <=> 2-Oxepin-2(3H)-ylideneacetyl-CoA (R09837, EC 5.3.3.18). Catalysed by 2-(1,2-epoxy-1,2-dihydrophenyl)acetyl-CoA isomerase: KY5_3536, KY5_5250c.
4. 2-Oxepin-2(3H)-ylideneacetyl-CoA => 3-Oxo-5,6-dehydrosuberyl-CoA semialdehyde. Reaction R09836. No gene is listed for this step.
5. 3-Oxo-5,6-dehydrosuberyl-CoA semialdehyde => 3-Oxo-5,6-dehydrosuberyl-CoA. Reaction R09820. No gene is listed for this step.
6. 3-Oxo-5,6-dehydrosuberyl-CoA => 5-Carboxy-2-pentenoyl-CoA. 3-Oxo-5,6-dehydrosuberyl-CoA + CoA <=> 5-Carboxy-2-pentenoyl-CoA + Acetyl-CoA (R09839, EC 2.3.1.223). Catalysed by 2-(1,2-epoxy-1,2-dihydrophenyl)acetyl-CoA isomerase: KY5_3536, KY5_5250c.
7. 5-Carboxy-2-pentenoyl-CoA => (3S)-3-Hydroxyadipyl-CoA. 5-Carboxy-2-pentenoyl-CoA + H2O <=> (3S)-3-Hydroxyadipyl-CoA (R06942, EC 4.2.1.17). Catalysed by enoyl-CoA hydratase: KY5_5599.
8. (3S)-3-Hydroxyadipyl-CoA => 3-Oxoadipyl-CoA. (3S)-3-Hydroxyadipyl-CoA + NAD+ <=> 3-Oxoadipyl-CoA + NADH + H+ (R06941, EC 1.1.1.157). Catalysed by 3-hydroxybutyryl-CoA dehydrogenase: KY5_1386, KY5_4117, KY5_5502, KY5_6789c, KY5_7819c.
9. 3-Oxoadipyl-CoA => Succinyl-CoA. Reaction R00829. No gene is listed for this step.

Further reactions
trans-Cinnamate => cis-3-(3-Carboxyethenyl)-3,5-cyclohexadiene-1,2-diol. trans-Cinnamate + Oxygen + NADH + H+ <=> cis-3-(3-Carboxyethenyl)-3,5-cyclohexadiene-1,2-diol + NAD+ (R06783, EC 1.14.12.19). Catalysed by 3-phenylpropionate/trans-cinnamate dioxygenase ferredoxin reductase component: KY5_2089c, KY5_2526c, KY5_2586c, KY5_7632c; 3-phenylpropionate/trans-cinnamate dioxygenase ferredoxin component: KY5_1137c, KY5_1844c, KY5_2348c.
trans-3-Hydroxycinnamate => trans-2,3-Dihydroxycinnamate. trans-3-Hydroxycinnamate + Oxygen + NADH + H+ <=> trans-2,3-Dihydroxycinnamate + H2O + NAD+ (R06787, EC 1.14.13.127). Catalysed by 3-(3-hydroxy-phenyl)propionate hydroxylase: KY5_5906c.
3-(3-Hydroxyphenyl)propanoic acid => 3-(2,3-Dihydroxyphenyl)propanoate. 3-(3-Hydroxyphenyl)propanoic acid + Oxygen + NADH + H+ <=> 3-(2,3-Dihydroxyphenyl)propanoate + H2O + NAD+ (R06786, EC 1.14.13.127). Catalysed by 3-(3-hydroxy-phenyl)propionate hydroxylase: KY5_5906c.
Phenylpropanoate => cis-3-(Carboxy-ethyl)-3,5-cyclo-hexadiene-1,2-diol. Phenylpropanoate + Oxygen + NADH + H+ <=> cis-3-(Carboxy-ethyl)-3,5-cyclo-hexadiene-1,2-diol + NAD+ (R06782, EC 1.14.12.19). Catalysed by 3-phenylpropionate/trans-cinnamate dioxygenase ferredoxin reductase component: KY5_2089c, KY5_2526c, KY5_2586c, KY5_7632c; 3-phenylpropionate/trans-cinnamate dioxygenase ferredoxin component: KY5_1137c, KY5_1844c, KY5_2348c.
Phenylpyruvate <=> L-Phenylalanine. L-Phenylalanine + 2-Oxoglutarate <=> Phenylpyruvate + L-Glutamate (R00694, EC 2.6.1.1, 2.6.1.9). Catalysed by aspartate aminotransferase: KY5_4777c; histidinol-phosphate aminotransferase: KY5_0513, KY5_0651, KY5_1773, KY5_2031c, KY5_4004c, KY5_7705c.
Phenylpyruvate => 2-Hydroxyphenylacetate. Phenylpyruvate + Oxygen <=> 2-Hydroxyphenylacetate + CO2 (R01372, EC 1.13.11.27). Catalysed by 4-hydroxyphenylpyruvate dioxygenase: KY5_3070c.
2-Phenylacetamide => Phenylacetic acid. 2-Phenylacetamide + H2O <=> Phenylacetic acid + Ammonia (R02540, EC 3.5.1.4). Catalysed by amidase: KY5_5183, KY5_6137c, KY5_7472c, KY5_7661, KY5_7724c.
L-Phenylalanine => 2-Phenylacetamide. L-Phenylalanine + Oxygen <=> 2-Phenylacetamide + CO2 (R00698, EC 1.11.1.21). Catalysed by catalase-peroxidase: KY5_0194c.
Phenethylamine <=> Phenylacetaldehyde. Phenethylamine + Oxygen + H2O <=> Phenylacetaldehyde + Ammonia + Hydrogen peroxide (R02613, EC 1.4.3.21, 1.4.3.4). Catalysed by monoamine oxidase: KY5_4309c; primary-amine oxidase: KY5_6313.
L-Phenylalanine => L-Tyrosine. Tetrahydrobiopterin + L-Phenylalanine + Oxygen <=> Dihydrobiopterin + L-Tyrosine + H2O (R01795, EC 1.14.16.1). Catalysed by phenylalanine-4-hydroxylase: KY5_0293.

Compounds on the reference map, across all species
Pyruvate; Acetyl-CoA; Succinate; L-Phenylalanine; L-Tyrosine; Acetaldehyde; Succinyl-CoA; Fumarate; Phenylpyruvate; trans-Cinnamate; Benzoyl-CoA; Phenylacetyl-CoA; 2-Hydroxy-2,4-pentadienoate; Phenylacetaldehyde; 4-Hydroxyphenylacetate; 3-(2-Hydroxyphenyl)propanoate; trans-2-Hydroxycinnamate; alpha-Oxo-benzeneacetic acid; 3-Oxoadipyl-CoA; D-Phenylalanine; 2-Phenylacetamide; 2-Hydroxy-3-phenylpropenoate; N-Acetyl-L-phenylalanine; 4-Hydroxy-2-oxopentanoate; 3-(2,3-Dihydroxyphenyl)propanoate; Phenylacetylglutamine; 2-Hydroxy-6-oxonona-2,4-diene-1,9-dioate; Phenethylamine; 3-Hydroxyphenylacetate; Phenylacetylglycine; Phenyllactate; Phenylpropanoate; 2-Hydroxyphenylacetate; Phenylethyl alcohol; 2,6-Dihydroxyphenylacetate; Phenylacetic acid; 3-(3-Hydroxyphenyl)propanoic acid; cis-3-(Carboxy-ethyl)-3,5-cyclo-hexadiene-1,2-diol; trans-3-Hydroxycinnamate; cis-3-(3-Carboxyethenyl)-3,5-cyclohexadiene-1,2-diol; trans-2,3-Dihydroxycinnamate; 2-Hydroxy-6-ketononatrienedioate; 5-Carboxy-2-pentenoyl-CoA; (3S)-3-Hydroxyadipyl-CoA; Phenylglyoxylyl-CoA; 3-Oxo-5,6-dehydrosuberyl-CoA; 3-Oxo-5,6-dehydrosuberyl-CoA semialdehyde; 2-Oxepin-2(3H)-ylideneacetyl-CoA; 2-(1,2-Epoxy-1,2-dihydrophenyl)acetyl-CoA

This pathway is Phenylalanine metabolism - Streptomyces formicae.
KEGG pathway sfk00360
Class: Metabolism > Amino acid metabolism

Related pathways
Glycolysis / Gluconeogenesis; Citrate cycle (TCA cycle); Tyrosine metabolism; Benzoate degradation; Phenylalanine, tyrosine and tryptophan biosynthesis; Styrene degradation
